Valine, leucine and isoleucine biosynthesis - Pseudomonas psychrophila
KEGG pathway ppsh00290
Organism: Pseudomonas psychrophila (Prokaryotes > Bacteria > other Gammaproteobacteria > Pseudomonas)
Genes are placed on KEGG's reference pathway by orthology. The organism may not use every step.
Class: Metabolism > Amino acid metabolism

Valine/isoleucine biosynthesis, pyruvate => valine / 2-oxobutanoate => isoleucine (module M00019, complete in this genome)
(1) Pyruvate => (S)-2-Acetolactate. (S)-2-Acetolactate + CO2 <=> 2 Pyruvate (R00226, EC 2.2.1.6). Catalysed by acetolactate synthase I/II/III large subunit: G5J76_08485, G5J76_23260; acetolactate synthase I/III small subunit: ilvN (G5J76_23255).
(2) (S)-2-Acetolactate <=> 3-Hydroxy-3-methyl-2-oxobutanoic acid (R05071, EC 1.1.1.86). Catalysed by ketol-acid reductoisomerase: ilvC (G5J76_23250).
(3) 3-Hydroxy-3-methyl-2-oxobutanoic acid <=> (R)-2,3-Dihydroxy-3-methylbutanoate. (R)-2,3-Dihydroxy-3-methylbutanoate + NADP+ <=> 3-Hydroxy-3-methyl-2-oxobutanoic acid + NADPH + H+ (R04440, EC 1.1.1.86). Catalysed by ketol-acid reductoisomerase: ilvC.
  Alternative to steps 2-3: (S)-2-Acetolactate => (R)-2,3-Dihydroxy-3-methylbutanoate. (R)-2,3-Dihydroxy-3-methylbutanoate + NADP+ <=> (S)-2-Acetolactate + NADPH + H+ (R04439, EC 1.1.1.86). Catalysed by ketol-acid reductoisomerase: ilvC.
(4) (R)-2,3-Dihydroxy-3-methylbutanoate => 3-Methyl-2-oxobutanoic acid. (R)-2,3-Dihydroxy-3-methylbutanoate <=> 3-Methyl-2-oxobutanoic acid + H2O (R04441, EC 4.2.1.9). Catalysed by dihydroxy-acid dehydratase: ilvD (G5J76_04230).
(5) 3-Methyl-2-oxobutanoic acid => L-Valine. L-Valine + 2-Oxoglutarate <=> 3-Methyl-2-oxobutanoic acid + L-Glutamate (R01214, EC 2.6.1.42). Catalysed by branched-chain amino acid aminotransferase: G5J76_01070.
(6) New starting compound: 2-Oxobutanoate => (S)-2-Aceto-2-hydroxybutanoate. Pyruvate + 2-Oxobutanoate <=> (S)-2-Aceto-2-hydroxybutanoate + CO2 (R08648, EC 2.2.1.6). Catalysed by acetolactate synthase I/II/III large subunit: G5J76_08485, G5J76_23260; acetolactate synthase I/III small subunit: ilvN.
(7) (S)-2-Aceto-2-hydroxybutanoate <=> (R)-3-Hydroxy-3-methyl-2-oxopentanoate (R05069, EC 1.1.1.86). Catalysed by ketol-acid reductoisomerase: ilvC.
(8) (R)-3-Hydroxy-3-methyl-2-oxopentanoate <=> (R)-2,3-Dihydroxy-3-methylpentanoate. (R)-2,3-Dihydroxy-3-methylpentanoate + NADP+ <=> (R)-3-Hydroxy-3-methyl-2-oxopentanoate + NADPH + H+ (R05068, EC 1.1.1.86). Catalysed by ketol-acid reductoisomerase: ilvC.
(9) (R)-2,3-Dihydroxy-3-methylpentanoate => (S)-3-Methyl-2-oxopentanoic acid. (R)-2,3-Dihydroxy-3-methylpentanoate <=> (S)-3-Methyl-2-oxopentanoic acid + H2O (R05070, EC 4.2.1.9). Catalysed by dihydroxy-acid dehydratase: ilvD.
(10) (S)-3-Methyl-2-oxopentanoic acid => L-Isoleucine. L-Isoleucine + 2-Oxoglutarate <=> (S)-3-Methyl-2-oxopentanoic acid + L-Glutamate (R02199, EC 2.6.1.42). Catalysed by branched-chain amino acid aminotransferase: G5J76_01070.

Leucine biosynthesis, 2-oxoisovalerate => 2-oxoisocaproate (module M00432, complete in this genome)
(1) 3-Methyl-2-oxobutanoic acid + Acetyl-CoA => alpha-Isopropylmalate. alpha-Isopropylmalate + CoA <=> Acetyl-CoA + 3-Methyl-2-oxobutanoic acid + H2O (R01213, EC 2.3.3.13). Catalysed by 2-isopropylmalate synthase: leuA (G5J76_07485).
(2) alpha-Isopropylmalate <=> (2R,3S)-3-Isopropylmalate. alpha-Isopropylmalate <=> 2-Isopropylmaleate + H2O (R03968, EC 4.2.1.33). Catalysed by 3-isopropylmalate/(R)-2-methylmalate dehydratase large subunit: leuC (G5J76_12795); 3-isopropylmalate/(R)-2-methylmalate dehydratase small subunit: leuD (G5J76_12800). Then: (2R,3S)-3-Isopropylmalate <=> 2-Isopropylmaleate + H2O (R04001, EC 4.2.1.33). Catalysed by 3-isopropylmalate/(R)-2-methylmalate dehydratase large subunit: leuC; 3-isopropylmalate/(R)-2-methylmalate dehydratase small subunit: leuD.
(3) (2R,3S)-3-Isopropylmalate => 4-Methyl-2-oxopentanoate. (2R,3S)-3-Isopropylmalate + NAD+ <=> (2S)-2-Isopropyl-3-oxosuccinate + NADH + H+ (R04426, EC 1.1.1.85). Catalysed by 3-isopropylmalate dehydrogenase: leuB (G5J76_12810). Then: 4-Methyl-2-oxopentanoate + CO2 <=> (2S)-2-Isopropyl-3-oxosuccinate (R01652). Non-enzymatic.

Isoleucine biosynthesis, pyruvate => 2-oxobutanoate (module M00535, partly present)
(1) Pyruvate => (R)-2-Methylmalate. Reaction R07399. No gene is listed for this step.
(2) (R)-2-Methylmalate => 2-Methylmaleate. (R)-2-Methylmalate <=> 2-Methylmaleate + H2O (R03896, EC 4.2.1.35). Catalysed by 3-isopropylmalate/(R)-2-methylmalate dehydratase large subunit: leuC; 3-isopropylmalate/(R)-2-methylmalate dehydratase small subunit: leuD.
(3) 2-Methylmaleate => D-erythro-3-Methylmalate. 2-Methylmaleate + H2O <=> D-erythro-3-Methylmalate (R03898, EC 4.2.1.35). Catalysed by 3-isopropylmalate/(R)-2-methylmalate dehydratase large subunit: leuC; 3-isopropylmalate/(R)-2-methylmalate dehydratase small subunit: leuD.
(4) D-erythro-3-Methylmalate => 2-Oxobutanoate. 2-Oxobutanoate + CO2 + NADH + H+ <=> D-erythro-3-Methylmalate + NAD+ (R00994, EC 1.1.1.85). Catalysed by 3-isopropylmalate dehydrogenase: leuB.

Further reactions
  L-Threonine => 2-Oxobutanoate. L-Threonine <=> 2-Oxobutanoate + Ammonia (R00996, EC 4.3.1.19). Catalysed by threonine dehydratase: ilvA (G5J76_04120), G5J76_17425.
  3-Methyl-2-oxobutanoic acid <=> L-Valine. L-Valine + Pyruvate <=> 3-Methyl-2-oxobutanoic acid + L-Alanine (R01215, EC 2.6.1.66). Catalysed by alanine-synthesizing transaminase: G5J76_10270.
  3-Methyl-2-oxobutanoic acid => L-Valine. L-Valine + H2O + NAD+ <=> 3-Methyl-2-oxobutanoic acid + Ammonia + NADH + H+ (R01434, EC 1.4.1.9). Catalysed by leucine dehydrogenase: G5J76_19780, G5J76_22425.
  (S)-3-Methyl-2-oxopentanoic acid => L-Isoleucine. L-Isoleucine + NAD+ + H2O <=> (S)-3-Methyl-2-oxopentanoic acid + Ammonia + NADH + H+ (R02196, EC 1.4.1.9). Catalysed by leucine dehydrogenase: G5J76_19780, G5J76_22425.
  L-Leucine <=> 4-Methyl-2-oxopentanoate. L-Leucine + H2O + NAD+ <=> 4-Methyl-2-oxopentanoate + Ammonia + NADH + H+ (R01088, EC 1.4.1.9). Catalysed by leucine dehydrogenase: G5J76_19780, G5J76_22425.
  L-Leucine <=> 4-Methyl-2-oxopentanoate. L-Leucine + 2-Oxoglutarate <=> 4-Methyl-2-oxopentanoate + L-Glutamate (R01090, EC 2.6.1.42). Catalysed by branched-chain amino acid aminotransferase: G5J76_01070.

Modules complete in this genome
  Valine/isoleucine biosynthesis, pyruvate => valine / 2-oxobutanoate => isoleucine (M00019)
  Isoleucine biosynthesis, threonine => 2-oxobutanoate => isoleucine (M00570)
  Leucine biosynthesis, 2-oxoisovalerate => 2-oxoisocaproate (M00432)
